DNA replication in Allorhizobium borbori

Class: Genetic information processing. Proteins placed by automatic annotation (unreviewed entries).

Member: ribonucleoside-diphosphate reductase (EC 1.17.4.1). Genes: GGQ66_000773 (A0A7W6K182), GGQ66_000772 (A0A7W6NZH5)
  a 2'-deoxyribonucleoside 5'-diphosphate + [thioredoxin]-disulfide + H2O = a ribonucleoside 5'-diphosphate + [thioredoxin]-dithiol [RHEA:23252]
